Organism: Zea mays
Source: MapMan bin assignment (PLAZA 5.0)

Genes assigned to this bin (7):
- LOC100193174 (chaperonin)
- LOC100273606 (CHL-CPN10)
- LOC100282681 (chaperonin)
- LOC100285797 (chaperonin)
- LOC100381273 (chloroplast chaperonin 10)
- LOC103647892 (10 kDa chaperonin, mitochondrial)
- Zm00001eb071630

MapMan bin: Protein homeostasis > protein quality control > Hsp60 chaperone system > Hsp60-co-chaperone (Hsp10)
Identifier: 19.1.7.3
Parent bin: Protein homeostasis > protein quality control > Hsp60 chaperone system
